Phosphatidylglycerol biosynthesis in Hanseniaspora uvarum

Class: Phospholipid metabolism. Proteins placed by automatic annotation (unreviewed entries).

Sub-pathway: phosphatidylglycerol from CDP-diacylglycerol
Step 1 of 2: CDP-diacylglycerol--glycerol-3-phosphate 1-phosphatidyltransferase (EC 2.7.8.5). Genes: AWRI3580_g2602 (A0A1E5RJI2)
  a CDP-1,2-diacyl-sn-glycerol + sn-glycerol 3-phosphate = a 1,2-diacyl-sn-glycero-3-phospho-(1'-sn-glycero-3'-phosphate) + CMP + H(+) [RHEA:12593]
